Cobalamine/B12 biosynthesis in Halorubrum lacusprofundi ATCC 49239

Genome GCF_000022205.1 (Euryarchaeota); 19 of 24 orthologous groups present.

- CysG, Uroporphyrinogen-III C-methyltransferase (COG0007; EC 2.1.1.107): HLAC_RS11195 (WP_015910950.1, 266 aa)
- CobF, Precorrin-2 methylase (COG2243; EC 2.1.1.130): HLAC_RS16840 (WP_012660190.1, 289 aa)
- CobJ, Precorrin-3B methylase (COG1010; EC 2.1.1.131): HLAC_RS16820 (WP_012660186.1, 331 aa), HLAC_RS16825 (WP_012660187.1, 284 aa)
- CobM, Precorrin-4 methylase (COG2875; EC 2.1.1.133;EC 2.1.1.271): HLAC_RS16835 (WP_012660189.1, 290 aa)
- CobL, Precorrin-6B methylase 1 (COG2241; EC 2.1.1.132): HLAC_RS16760 (WP_012660172.1, 262 aa)
- CobL, Precorrin-6B methylase 2 (COG2242; EC 2.1.1.132): HLAC_RS11155 (WP_015910943.1, 197 aa), HLAC_RS16845 (WP_012660191.1, 211 aa)
- CobH, Precorrin-8X methylmutase CbiC/CobH (COG2082; EC 5.4.99.61): HLAC_RS16765 (WP_012660173.1, 238 aa)
- CobB, Cobyrinic acid a,c-diamide synthase (COG1797; EC 6.3.5.9;EC6.3.5.11): HLAC_RS01150 (WP_012659477.1, 436 aa)
- CobN, Cobalamin biosynthesis protein CobN, Mg-chelatase (COG1429; EC 6.6.1.2): HLAC_RS16770 (WP_012660174.1, 1304 aa)
- BtuR, ATP:corrinoid adenosyltransferase (COG2109; EC 2.5.1.17): HLAC_RS01180 (WP_012659483.1, 252 aa)
- PduO, Cob(II)alamin adenosyltransferase (COG2096; EC 2.5.1.17): HLAC_RS11675 (WP_015911045.1, 177 aa)
- CobQ, Cobyric acid synthase (COG1492; EC 6.3.5.10): HLAC_RS01185 (WP_012659484.1, 518 aa)
- CbiB, Cobalamin biosynthesis protein CobD/CbiB (COG1270; EC 6.3.1.10): HLAC_RS01155 (WP_012659478.1, 334 aa)
- CobY, GTP:adenosylcobinamide-phosphate guanylyltransferase (COG2266; EC 2.7.7.62): HLAC_RS01165 (WP_012659480.1, 217 aa)
- CobS, Cobalamin synthase CobS (adenosylcobinamide-GDP ribazoletransferase) (COG0368; EC 2.7.8.26): HLAC_RS01160 (WP_012659479.1, 257 aa)
- SirB, Sirohydrochlorin ferrochelatase (COG2138; EC 4.99.1.3): HLAC_RS01305 (WP_012659508.1, 289 aa), HLAC_RS16755 (WP_012660171.1, 269 aa), HLAC_RS16805 (WP_012660183.1, 408 aa)
- CbiG, Cobalt-precorrin 5A hydrolase (COG2073; EC 3.7.1.12): HLAC_RS16830 (WP_012660188.1, 335 aa)
- CobT, NaMN:DMB phosphoribosyltransferase (COG2038; EC 2.4.2.21): HLAC_RS01145 (WP_012659476.1, 356 aa)
- CbiZ, Adenosylcobinamide hydrolase (COG1865; EC 3.5.1.90): HLAC_RS01175 (WP_012659482.1, 248 aa)
Not found in this genome: CobK (COG2099), CobT2 (COG4547), CobU (COG2087), CbiK (COG4822), CbiD (COG1903)
